Ubiquinone biosynthesis in Letharia columbiana

Class: Cofactor biosynthesis. Proteins placed by automatic annotation (unreviewed entries).

Member: 2-methoxy-6-polyprenyl-1,4-benzoquinol methylase (EC 2.1.1.201). Genes: COQ5 (HO173_010981, A0A8H6L0C5)
  a 2-methoxy-6-(all-trans-polyprenyl)benzene-1,4-diol + S-adenosyl-L-methionine = a 5-methoxy-2-methyl-3-(all-trans-polyprenyl)benzene-1,4-diol + S-adenosyl-L-homocysteine + H(+) [RHEA:28286]
Member: 3-demethylubiquinol 3-O-methyltransferase (EC 2.1.1.64); polyprenyldihydroxybenzoate methyltransferase (EC 2.1.1.114). Genes: COQ3 (HO173_004073, A0A8H6FZS4)
  a 3-demethylubiquinol + S-adenosyl-L-methionine = a ubiquinol + S-adenosyl-L-homocysteine + H(+) [RHEA:44380]
  a 3-demethylubiquinone + S-adenosyl-L-methionine = a ubiquinone + S-adenosyl-L-homocysteine [RHEA:81215]
  a 3,4-dihydroxy-5-(all-trans-polyprenyl)benzoate + S-adenosyl-L-methionine = a 4-hydroxy-3-methoxy-5-(all-trans-polyprenyl)benzoate + S-adenosyl-L-homocysteine + H(+) [RHEA:44452]
Member: 4-hydroxybenzoate polyprenyltransferase (EC 2.5.1.39). Genes: HO173_011481 (A0A8H6FJF2)
  an all-trans-polyprenyl diphosphate + 4-hydroxybenzoate = a 4-hydroxy-3-(all-trans-polyprenyl)benzoate + diphosphate [RHEA:44504]
Member: 3-demethoxyubiquinol 3-hydroxylase (EC 1.14.99.60). Genes: COQ7 (HO173_011332, A0A8H6FJJ6)
  a 5-methoxy-2-methyl-3-(all-trans-polyprenyl)benzene-1,4-diol + AH2 + O2 = a 3-demethylubiquinol + A + H2O [RHEA:50908]
Member: 4-hydroxy-3-methoxy-5-polyprenylbenzoate decarboxylase (EC 4.1.1.130). Genes: COQ4 (HO173_008232, A0A8H6FS80)
  a 4-hydroxy-3-methoxy-5-(all-trans-polyprenyl)benzoate + H(+) = a 2-methoxy-6-(all-trans-polyprenyl)phenol + CO2 [RHEA:81179]
Member: 2-methoxy-6-polyprenylphenol 4-hydroxylase (EC 1.14.15.46); 4-hydroxy-3-polyprenylbenzoate 5-hydroxylase (EC 1.14.15.45). Genes: COQ6 (HO173_001783, A0A8H6G438)
  a 2-methoxy-6-(all-trans-polyprenyl)phenol + 2 reduced [2Fe-2S]-[ferredoxin] + O2 + 2 H(+) = a 2-methoxy-6-(all-trans-polyprenyl)benzene-1,4-diol + 2 oxidized [2Fe-2S]-[ferredoxin] + H2O [RHEA:81183]
  a 4-hydroxy-3-(all-trans-polyprenyl)benzoate + 2 reduced [2Fe-2S]-[ferredoxin] + O2 + 2 H(+) = a 3,4-dihydroxy-5-(all-trans-polyprenyl)benzoate + 2 oxidized [2Fe-2S]-[ferredoxin] + H2O [RHEA:81195]
Other members. Genes: HO173_000880 (A0A8H6LA28)
